Organism: Ophiostoma piceae UAMH 11346. Proteins placed by automatic annotation (unreviewed entries).

Other members. Genes: F503_01438 (S3BT37), F503_03067 (S3D090)

Pathway: biotin biosynthesis (cofactor biosynthesis) in Ophiostoma piceae UAMH 11346.
